Staphylococcus aureus infection - Staphylococcus succinus
KEGG pathway ssuc05150
Organism: Staphylococcus succinus (Prokaryotes > Bacteria > Bacilli > Staphylococcus)
Genes are placed on KEGG's reference pathway by orthology. The organism may not use every step.
Only part of this genome's gene assignments is listed here.
Class: Human Diseases > Infectious disease: bacterial

[Genes]
dltA (ACSSAF_09820): D-alanine--poly(phosphoribitol) ligase subunit 1 [K03367; EC 6.1.1.13]
dltB (ACSSAF_09815): D-alanyl-lipoteichoic acid biosynthesis protein DltB [K03739]
dltD (ACSSAF_09805): D-alanine transfer protein [K03740]
dltC (ACSSAF_09810): D-alanine--poly(phosphoribitol) ligase subunit 2 [K14188; EC 6.1.1.13]
